One subsystem of Lelliottia_amnigena_S31_bc31_testmultiplegenomes (TheMEMOLab/SalmonMicrobialGenomeAtlas_SMGA), a genome-scale metabolic model of Lelliottia amnigena: 29 reactions and 70 genes.
The model file names no subsystems; reactions are grouped by the subsystem or pathway that their identifiers have in BiGG, VMH, KEGG or MetaCyc, so a group may be only a fragment of its pathway.

reaction | equation | compartment | EC | gene rule | PMID
urea 1 carboxylate amidohydrolase | H2O + 3 H+ + Allophanate -> 2 CO2 + 2 Ammonium | cytosol | 3.5.1.54 | (Lelliottia_amnigena_S31_bc31__testmultiplegenomes.RAST.CDS.51 or Lelliottia_amnigena_S31_bc31__testmultiplegenomes.RAST.CDS.52) and Lelliottia_amnigena_S31_bc31__testmultiplegenomes.RAST.CDS.53 | -
L Arginine iminohydrolase | H2O + L-Arginine -> Ammonium + L-Citrulline | cytosol | 3.5.3.6 | Lelliottia_amnigena_S31_bc31__testmultiplegenomes.RAST.CDS.1348 | -
N acetyl L citrulline amidohydrolase | H2O + Naccitr_L <-> Acetate + L-Citrulline | cytosol | 3.5.1.16 | Lelliottia_amnigena_S31_bc31__testmultiplegenomes.RAST.CDS.2416 or Lelliottia_amnigena_S31_bc31__testmultiplegenomes.RAST.CDS.2415 or Lelliottia_amnigena_S31_bc31__testmultiplegenomes.RAST.CDS.2413 or Lelliottia_amnigena_S31_bc31__testmultiplegenomes.RAST.CDS.2414 | -
N2 Acetyl L ornithine amidohydrolase | H2O + N2-Acetyl-L-ornithine <-> Acetate + Ornithine | cytosol | 3.5.1.14, 3.5.1.16 | Lelliottia_amnigena_S31_bc31__testmultiplegenomes.RAST.CDS.2415 or Lelliottia_amnigena_S31_bc31__testmultiplegenomes.RAST.CDS.2416 or Lelliottia_amnigena_S31_bc31__testmultiplegenomes.RAST.CDS.2414 or Lelliottia_amnigena_S31_bc31__testmultiplegenomes.RAST.CDS.2413 | -
L ornithine carboxy lyase putrescine forming | H+ + Ornithine -> CO2 + Putrescine | cytosol | 4.1.1.17 | Lelliottia_amnigena_S31_bc31__testmultiplegenomes.RAST.CDS.3453 or Lelliottia_amnigena_S31_bc31__testmultiplegenomes.RAST.CDS.3451 or Lelliottia_amnigena_S31_bc31__testmultiplegenomes.RAST.CDS.3452 or Lelliottia_amnigena_S31_bc31__testmultiplegenomes.RAST.CDS.70 or Lelliottia_amnigena_S31_bc31__testmultiplegenomes.RAST.CDS.73 or Lelliottia_amnigena_S31_bc31__testmultiplegenomes.RAST.CDS.3454 or Lelliottia_amnigena_S31_bc31__testmultiplegenomes.RAST.CDS.71 or Lelliottia_amnigena_S31_bc31__testmultiplegenomes.RAST.CDS.72 | -
putrescine 2 oxoglutarate aminotransferase | 2-Oxoglutarate + Putrescine <-> L-Glutamate + 4-Aminobutanal | cytosol | 2.6.1.29, 2.6.1.82 | Lelliottia_amnigena_S31_bc31__testmultiplegenomes.RAST.CDS.3235 or Lelliottia_amnigena_S31_bc31__testmultiplegenomes.RAST.CDS.3234 or Lelliottia_amnigena_S31_bc31__testmultiplegenomes.RAST.CDS.3233 | -
4 Aminobutyraldehyde NAD plus oxidoreductase | H2O + NADP+ + 4-Aminobutanal -> 2 H+ + NADPH + 4-Aminobutanoate | cytosol | 1.2.1.3 | Lelliottia_amnigena_S31_bc31__testmultiplegenomes.RAST.CDS.1863 | -
4 aminobutanal NAD plus 1 oxidoreductase | H2O + NAD+ + 4-Aminobutanal -> 2 H+ + NADH + 4-Aminobutanoate | cytosol | 1.2.1.-, 1.2.1.19, 1.2.1.3 | Lelliottia_amnigena_S31_bc31__testmultiplegenomes.RAST.CDS.1863 or (Lelliottia_amnigena_S31_bc31__testmultiplegenomes.RAST.CDS.4692 or Lelliottia_amnigena_S31_bc31__testmultiplegenomes.RAST.CDS.4691) | -
ATP L glutamate 5 phosphotransferase | ATP + L-Glutamate -> ADP + L-Glutamate 5-phosphate | cytosol | 2.7.2.11 | Lelliottia_amnigena_S31_bc31__testmultiplegenomes.RAST.CDS.735 or Lelliottia_amnigena_S31_bc31__testmultiplegenomes.RAST.CDS.736 | -
L glutamate 5 semialdehyde NADP plus 5 oxidoreductase phosphorylating | H+ + NADPH + L-Glutamate 5-phosphate -> Phosphate + NADP+ + L-Glutamate 5-semialdehyde | cytosol | 1.2.1.41 | Lelliottia_amnigena_S31_bc31__testmultiplegenomes.RAST.CDS.733 or Lelliottia_amnigena_S31_bc31__testmultiplegenomes.RAST.CDS.734 | -
L Glutamate 5 semialdehyde NAD plus oxidoreductase | H2O + NAD+ + L-Glutamate 5-semialdehyde -> 2 H+ + NADH + L-Glutamate | cytosol | 1.2.1.88, 1.5.1.12 | Lelliottia_amnigena_S31_bc31__testmultiplegenomes.RAST.CDS.5637 or Lelliottia_amnigena_S31_bc31__testmultiplegenomes.RAST.CDS.5638 or Lelliottia_amnigena_S31_bc31__testmultiplegenomes.RAST.CDS.5639 | -
acetyl CoA L glutamate N acetyltransferase | L-Glutamate + Acetyl-CoA -> H+ + CoA + N-Acetyl-L-glutamate | cytosol | 2.3.1.1 | (Lelliottia_amnigena_S31_bc31__testmultiplegenomes.RAST.CDS.3656 or Lelliottia_amnigena_S31_bc31__testmultiplegenomes.RAST.CDS.3657) or (Lelliottia_amnigena_S31_bc31__testmultiplegenomes.RAST.CDS.7208 or Lelliottia_amnigena_S31_bc31__testmultiplegenomes.RAST.CDS.7206 or Lelliottia_amnigena_S31_bc31__testmultiplegenomes.RAST.CDS.5001 or Lelliottia_amnigena_S31_bc31__testmultiplegenomes.RAST.CDS.7207 or Lelliottia_amnigena_S31_bc31__testmultiplegenomes.RAST.CDS.4996 or Lelliottia_amnigena_S31_bc31__testmultiplegenomes.RAST.CDS.4747 or Lelliottia_amnigena_S31_bc31__testmultiplegenomes.RAST.CDS.2620 or Lelliottia_amnigena_S31_bc31__testmultiplegenomes.RAST.CDS.3620) | -
ATP N acetyl L glutamate 5 phosphotransferase | ATP + N-Acetyl-L-glutamate <-> ADP + N-Acetyl-L-glutamyl 5-phosphate | cytosol | 2.7.2.8 | Lelliottia_amnigena_S31_bc31__testmultiplegenomes.RAST.CDS.2421 or Lelliottia_amnigena_S31_bc31__testmultiplegenomes.RAST.CDS.2420 or Lelliottia_amnigena_S31_bc31__testmultiplegenomes.RAST.CDS.2422 | -
N acetyl L glutamate 5 semialdehyde NADP plus 5 oxidoreductase phosphrylating | H+ + NADPH + N-Acetyl-L-glutamyl 5-phosphate -> Phosphate + NADP+ + N-Acetyl-L-glutamate 5-semialdehyde | cytosol | 1.2.1.38 | Lelliottia_amnigena_S31_bc31__testmultiplegenomes.RAST.CDS.2419 or Lelliottia_amnigena_S31_bc31__testmultiplegenomes.RAST.CDS.2417 or Lelliottia_amnigena_S31_bc31__testmultiplegenomes.RAST.CDS.2418 | -
N2 Acetyl L ornithine 2 oxoglutarate aminotransferase | 2-Oxoglutarate + N2-Acetyl-L-ornithine <-> L-Glutamate + N-Acetyl-L-glutamate 5-semialdehyde | cytosol | 2.6.1.11 | Lelliottia_amnigena_S31_bc31__testmultiplegenomes.RAST.CDS.2825 | -
N succinyl L glutamate amidohydrolase | H2O + N2-Succinyl-L-glutamate <-> L-Glutamate + Succinate | cytosol | 3.5.1.96 | Lelliottia_amnigena_S31_bc31__testmultiplegenomes.RAST.CDS.4161 | -
N2 succinyl L ornithine 2 oxoglutarate 5 aminotransferase | 2-Oxoglutarate + N2-Succinyl-L-ornithine <-> L-Glutamate + N2-Succinyl-L-glutamate 5-semialdehyde | cytosol | 2.6.1.13, 2.6.1.81 | Lelliottia_amnigena_S31_bc31__testmultiplegenomes.RAST.CDS.4173 or Lelliottia_amnigena_S31_bc31__testmultiplegenomes.RAST.CDS.4170 or Lelliottia_amnigena_S31_bc31__testmultiplegenomes.RAST.CDS.4174 or Lelliottia_amnigena_S31_bc31__testmultiplegenomes.RAST.CDS.4171 or Lelliottia_amnigena_S31_bc31__testmultiplegenomes.RAST.CDS.4172 | -
N succinyl L glutamate 5 semialdehyde NAD plus oxidoreductase | H2O + NAD+ + N2-Succinyl-L-glutamate 5-semialdehyde -> 2 H+ + NADH + N2-Succinyl-L-glutamate | cytosol | 1.2.1.-, 1.2.1.71 | Lelliottia_amnigena_S31_bc31__testmultiplegenomes.RAST.CDS.4163 or Lelliottia_amnigena_S31_bc31__testmultiplegenomes.RAST.CDS.4164 or Lelliottia_amnigena_S31_bc31__testmultiplegenomes.RAST.CDS.4165 | -
R03314 | L-Glutamate 5-semialdehyde -> H2O + H+ + 1-Pyrroline-5-carboxylate | cytosol | - | unknown gene | -
L Proline NAD plus 5 oxidoreductase | NAD+ + L-Proline <-> 2 H+ + NADH + 1-Pyrroline-5-carboxylate | cytosol | 1.5.1.2 | Lelliottia_amnigena_S31_bc31__testmultiplegenomes.RAST.CDS.668 | -
L Proline NADP plus 5 oxidoreductase | NADP+ + L-Proline <-> 2 H+ + NADPH + 1-Pyrroline-5-carboxylate | cytosol | 1.5.1.2 | Lelliottia_amnigena_S31_bc31__testmultiplegenomes.RAST.CDS.668 | -
Proline dehydrogenase | FAD + L-Proline <-> FADH2 + 1-Pyrroline-5-carboxylate | cytosol | 1.5.99.8 | Lelliottia_amnigena_S31_bc31__testmultiplegenomes.RAST.CDS.5637 or Lelliottia_amnigena_S31_bc31__testmultiplegenomes.RAST.CDS.5638 or Lelliottia_amnigena_S31_bc31__testmultiplegenomes.RAST.CDS.5639 | -
Carbamoyl phosphate L ornithine carbamoyltransferase | Carbamoyl phosphate + Ornithine -> H+ + Phosphate + L-Citrulline | cytosol | 2.1.3.3 | Lelliottia_amnigena_S31_bc31__testmultiplegenomes.RAST.CDS.1350 or Lelliottia_amnigena_S31_bc31__testmultiplegenomes.RAST.CDS.1346 or Lelliottia_amnigena_S31_bc31__testmultiplegenomes.RAST.CDS.1351 | -
L arginine carboxy lyase agmatine forming | H+ + L-Arginine -> CO2 + Agmatine | cytosol | 4.1.1.19 | Lelliottia_amnigena_S31_bc31__testmultiplegenomes.RAST.CDS.3503 | -
Agmatine amidinohydrolase | H2O + Agmatine -> Urea + Putrescine | cytosol | 3.5.3.11 | Lelliottia_amnigena_S31_bc31__testmultiplegenomes.RAST.CDS.3504 | -
succinyl CoA L arginine N2 succinyltransferase | Succinyl-CoA + L-Arginine -> H+ + CoA + N2-Succinyl-L-arginine | cytosol | 2.3.1.109 | Lelliottia_amnigena_S31_bc31__testmultiplegenomes.RAST.CDS.4168 or Lelliottia_amnigena_S31_bc31__testmultiplegenomes.RAST.CDS.4166 or Lelliottia_amnigena_S31_bc31__testmultiplegenomes.RAST.CDS.4167 or Lelliottia_amnigena_S31_bc31__testmultiplegenomes.RAST.CDS.4169 | -
N2 succinyl L arginine iminohydrolase decarboxylating | 2 H2O + 2 H+ + N2-Succinyl-L-arginine -> CO2 + 2 Ammonium + N2-Succinyl-L-ornithine | cytosol | 2.6.1.69, 3.5.3.23 | Lelliottia_amnigena_S31_bc31__testmultiplegenomes.RAST.CDS.4162 | -
Creatinine iminohydrolase | H2O + H+ + Creatinine <-> Ammonium + methhydntn | cytosol | 3.5.4.1, 3.5.4.21 | Lelliottia_amnigena_S31_bc31__testmultiplegenomes.RAST.CDS.2814 | -
4 Guanidinobutanamide amidohydrolase | H2O + 4 Guanidinobutanamide -> Ammonium + 4gubut | cytosol | 3.5.1.4 | Lelliottia_amnigena_S31_bc31__testmultiplegenomes.RAST.CDS.771 or Lelliottia_amnigena_S31_bc31__testmultiplegenomes.RAST.CDS.155 or Lelliottia_amnigena_S31_bc31__testmultiplegenomes.RAST.CDS.770 | -

Subsystem: Arginine and proline metabolism